Organism: Pseudoprimorskyibacter insulae. Proteins placed by automatic annotation (unreviewed entries).

Sub-pathway: N(2)-acetyl-L-ornithine from L-glutamate
Step 1 of 4: amino-acid N-acetyltransferase (EC 2.3.1.1); glutamate N-acetyltransferase (EC 2.3.1.35). Genes: argJ (PRI8871_01342, A0A2R8AU27)
  L-glutamate + acetyl-CoA = N-acetyl-L-glutamate + CoA + H(+) [RHEA:24292]
  N(2)-acetyl-L-ornithine + L-glutamate = N-acetyl-L-glutamate + L-ornithine [RHEA:15349]
Step 2 of 4: acetylglutamate kinase (EC 2.7.2.8). Genes: argB (PRI8871_00381, A0A2R8AP61)
  N-acetyl-L-glutamate + ATP = N-acetyl-L-glutamyl 5-phosphate + ADP [RHEA:14629]
Step 3 of 4: N-acetyl-gamma-glutamyl-phosphate reductase (EC 1.2.1.38). Genes: argC (PRI8871_02556, A0A2R8AXG9)
  N-acetyl-L-glutamate 5-semialdehyde + phosphate + NADP(+) = N-acetyl-L-glutamyl 5-phosphate + NADPH + H(+) [RHEA:21588]
Step 4 of 4: acetylornithine transaminase (EC 2.6.1.11). Genes: aruC (PRI8871_01761, A0A2R8AVQ3)
  N(2)-acetyl-L-ornithine + 2-oxoglutarate = N-acetyl-L-glutamate 5-semialdehyde + L-glutamate [RHEA:18049]

Sub-pathway: carbamoyl phosphate from bicarbonate
Step 1 of 1: carbamoyl-phosphate synthase (glutamine-hydrolyzing) (EC 6.3.5.5). Genes: carA (PRI8871_01071, A0A2R8AQU5)
  hydrogencarbonate + L-glutamine + 2 ATP + H2O = carbamoyl phosphate + L-glutamate + 2 ADP + phosphate + 2 H(+) [RHEA:18633]
  L-glutamine + H2O = L-glutamate + NH4(+) [RHEA:15889]
Step 1 of 1: carbamoyl-phosphate synthase (glutamine-hydrolyzing) (EC 6.3.5.5); carbamoyl-phosphate synthase (ammonia) (EC 6.3.4.16). Genes: carB (PRI8871_03000, A0A2R8AYT2)
  hydrogencarbonate + L-glutamine + 2 ATP + H2O = carbamoyl phosphate + L-glutamate + 2 ADP + phosphate + 2 H(+) [RHEA:18633]
  hydrogencarbonate + NH4(+) + 2 ATP = carbamoyl phosphate + 2 ADP + phosphate + 2 H(+) [RHEA:18029]

Sub-pathway: L-arginine from L-ornithine and carbamoyl phosphate
Step 2 of 3: argininosuccinate synthase (EC 6.3.4.5). Genes: argG (PRI8871_01142, A0A2R8ATX3)
  L-citrulline + L-aspartate + ATP = 2-(N(omega)-L-arginino)succinate + AMP + diphosphate + H(+) [RHEA:10932]
Step 3 of 3: argininosuccinate lyase (EC 4.3.2.1). Genes: argH (PRI8871_01605, A0A2R8AV60)
  2-(N(omega)-L-arginino)succinate = fumarate + L-arginine [RHEA:24020]

Pathway: L-arginine biosynthesis (amino-acid biosynthesis) in Pseudoprimorskyibacter insulae.
